# Acot3
Organism: Mus musculus (translated from human by orthology)
Evidence: text mining, prediction, high-throughput screens or automatic expansion of pathway diagrams; not curated as such by hand
Identifier: Q9QYR7
Protein name: Acyl-coenzyme A thioesterase 3

Text-mined or predicted regulation:
Ppara (Peroxisome proliferator-activated receptor alpha) induces transcription of Acot3 [GEREDB; PMID 17438340]
Transcription factors without a cited paper, each regulates transcription of Acot3: Cebpa [ARACNe-GTEx, PAZAR, DoRothEA confidence D]; Ctcf, E2f1, Esr1, Foxa1, Gata3, Tfap2c [PAZAR, DoRothEA confidence D]; Hnf4a [HOCOMOCO, PAZAR, DoRothEA confidence C]; Srebf1 [ENCODE-proximal]